Pathway: Carbon fixation in photosynthetic organisms - Duncaniella dubosii
KEGG pathway ddb00710
Organism: Duncaniella dubosii (Prokaryotes > Bacteria > Bacteroidota > Duncaniella)
Projected from a reference pathway through KEGG orthologs, so not all of it need apply to this organism.
Class: Metabolism > Energy metabolism

CAM (Crassulacean acid metabolism), light (module M00169, complete in this genome):
1. (S)-Malate <=> Pyruvate + CO2. (S)-Malate + NADP+ <=> Pyruvate + CO2 + NADPH + H+ (R00216, EC 1.1.1.40). Catalysed by malate dehydrogenase (oxaloacetate-decarboxylating)(NADP+): E7747_06910.
2. Pyruvate => Phosphoenolpyruvate. ATP + Pyruvate + Orthophosphate <=> AMP + Phosphoenolpyruvate + Diphosphate (R00206, EC 2.7.9.1). Catalysed by pyruvate, orthophosphate dikinase: E7747_11975.

Reductive pentose phosphate cycle (Calvin cycle) (module M00165, partly present):
1. CO2 + D-Ribulose 1,5-bisphosphate => 3-Phospho-D-glycerate. Reaction R00024. No gene is listed for this step.
2. 3-Phospho-D-glycerate => 3-Phospho-D-glyceroyl phosphate. ATP + 3-Phospho-D-glycerate <=> ADP + 3-Phospho-D-glyceroyl phosphate (R01512, EC 2.7.2.3). Catalysed by phosphoglycerate kinase: E7747_12455.
3. 3-Phospho-D-glyceroyl phosphate => D-Glyceraldehyde 3-phosphate. Reaction R01061 or R01063. No gene is listed for this step.
4. D-Glyceraldehyde 3-phosphate <=> Glycerone phosphate (R01015, EC 5.3.1.1). Catalysed by triosephosphate isomerase (TIM): E7747_13180.
5. D-Glyceraldehyde 3-phosphate + Glycerone phosphate => D-Fructose 1,6-bisphosphate. D-Fructose 1,6-bisphosphate <=> Glycerone phosphate + D-Glyceraldehyde 3-phosphate (R01068, EC 4.1.2.13). Catalysed by fructose-bisphosphate aldolase, class II: E7747_01030.
6. D-Fructose 1,6-bisphosphate => D-Fructose 6-phosphate. Reaction R00762. No gene is listed for this step.
7. D-Fructose 6-phosphate + D-Glyceraldehyde 3-phosphate <=> D-Erythrose 4-phosphate + D-Xylulose 5-phosphate (R01067, EC 2.2.1.1). Catalysed by transketolase: E7747_02185.
8. D-Erythrose 4-phosphate + Glycerone phosphate => Sedoheptulose 1,7-bisphosphate. Sedoheptulose 1,7-bisphosphate <=> Glycerone phosphate + D-Erythrose 4-phosphate (R01829, EC 4.1.2.13). Catalysed by fructose-bisphosphate aldolase, class II: E7747_01030.
9. From the product of step 7: D-Erythrose 4-phosphate + D-Fructose 6-phosphate => Sedoheptulose 7-phosphate + D-Glyceraldehyde 3-phosphate. Reaction R08575. No gene is listed for this step.
10. From the product of step 8: Sedoheptulose 1,7-bisphosphate => Sedoheptulose 7-phosphate. Reaction R01845. No gene is listed for this step.
11. Sedoheptulose 7-phosphate + D-Glyceraldehyde 3-phosphate <=> D-Ribose 5-phosphate + D-Xylulose 5-phosphate (R01641, EC 2.2.1.1). Catalysed by transketolase: E7747_02185.
12. D-Ribose 5-phosphate <=> D-Ribulose 5-phosphate (R01056, EC 5.3.1.6). Catalysed by ribose 5-phosphate isomerase B: E7747_00095.
13. From the product of step 11: D-Xylulose 5-phosphate => D-Ribulose 5-phosphate. D-Ribulose 5-phosphate <=> D-Xylulose 5-phosphate (R01529, EC 5.1.3.1). Catalysed by ribulose-phosphate 3-epimerase: E7747_03575.
14. D-Ribulose 5-phosphate => D-Ribulose 1,5-bisphosphate. Reaction R01523. No gene is listed for this step.

Further reactions:
Oxaloacetate => (S)-Malate. (S)-Malate + NAD+ <=> Oxaloacetate + NADH + H+ (R00342, EC 1.1.1.37). Catalysed by malate dehydrogenase: E7747_00860, E7747_04740.
Oxaloacetate => Phosphoenolpyruvate. ATP + Oxaloacetate <=> ADP + Phosphoenolpyruvate + CO2 (R00341, EC 4.1.1.49). Catalysed by phosphoenolpyruvate carboxykinase (ATP): pckA (E7747_04735).

Modules complete in this genome:
CAM (Crassulacean acid metabolism), light (M00169)
